# Cell cycle organisation > DNA replication > endoreduplication > somatic DNA topoisomerase VI complex > subunit TOP6A

Organism: Arabidopsis thaliana
Source: MapMan bin assignment (PLAZA 5.0)

Genes assigned to this bin (1):
- RHL2 (Spo11/DNA topoisomerase VI, subunit A protein)

Identifier: 13.2.6.1.1
Parent bin: Cell cycle organisation > DNA replication > endoreduplication > somatic DNA topoisomerase VI complex
